Glyoxylate and dicarboxylate metabolism in Fusobacterium nucleatum subsp vincentii 3 1 36A2
Subsystem of AGORA2 Fusobacterium nucleatum subsp vincentii 3 1 36A2, a genome-scale metabolic model of Fusobacterium nucleatum subsp vincentii 3 1 36A2, version 2.01. It holds 5 reactions.

1. formamidase, EC 3.5.1.49
   Formamide + H2O → Formate + Ammonium  (cytosol)

2. Glycolaldehyde Dehydrogenase, EC 1.2.1.21
   glycolaldehyde + H2O + NAD+ → glycolate + 2 H+ + NADH  (cytosol)
   Rhea 20004; KEGG R01333; MetaNetX MNXR100060

3. Glycolate dehydrogenase (NAD), EC 1.1.1.26
   glycolate + NAD+ ⇌ glyoxylate + H+ + NADH  (cytosol)

4. glyoxalate carboligase, EC 4.1.1.47
   2 glyoxylate + H+ → 2-Hydroxy-3-oxopropanoate + CO2  (cytosol)
   MetaNetX MNXR2736

5. tartronate semialdehyde reductase, EC 1.1.1.60
   2-Hydroxy-3-oxopropanoate + H+ + NADH ⇌ D-glycerate + NAD+  (cytosol)
   MetaNetX MNXR5147